Organism: Homo sapiens

Components:
DDT (D-dopachrome decarboxylase, UniProt P30046)
TMT1A (Thiol S-methyltransferase TMT1A, UniProt Q9H8H3)
SAR1A (Small COPII coat GTPase SAR1A, UniProt Q9NR31)
SAR1B (Small COPII coat GTPase SAR1B, UniProt Q9Y6B6)

hu.MAP: huMAP3_03124.1
Evidence: machine learning method evidence used in automatic assertion (ECO:0008004)

Complex: Predicted complex DDT-SAR1A-SAR1B-TMT1A
Complex Portal accession: CPX-18608